L-valine degradation in Vibrio furnissii

Class: Amino-acid degradation. Proteins placed by automatic annotation (unreviewed entries).

Member: 3-hydroxyisobutyrate dehydrogenase (EC 1.1.1.31). Genes: AMR76_02130 (A0A0Q2SKJ8)
  3-hydroxy-2-methylpropanoate + NAD(+) = 2-methyl-3-oxopropanoate + NADH + H(+) [RHEA:17681]
